L-valine biosynthesis in Alectoria fallacina

Class: Amino-acid biosynthesis. Proteins placed by automatic annotation (unreviewed entries).

Sub-pathway: L-valine from pyruvate
Step 1 of 4: acetolactate synthase (EC 2.2.1.6). Genes: ILV2_1 (ALECFALPRED_000710, A0A8H3PK68)
  2 pyruvate + H(+) = (2S)-2-acetolactate + CO2 [RHEA:25249]
Step 2 of 4: ketol-acid reductoisomerase (NADP(+)) (EC 1.1.1.86); ketol-acid reductoisomerase [NAD(P)(+)] (EC 1.1.1.383). Genes: ILV5 (ALECFALPRED_000680, A0A8H3F7H8)
  (2R)-2,3-dihydroxy-3-methylbutanoate + NADP(+) = (2S)-2-acetolactate + NADPH + H(+) [RHEA:22068]
  (2R,3R)-2,3-dihydroxy-3-methylpentanoate + NADP(+) = (S)-2-ethyl-2-hydroxy-3-oxobutanoate + NADPH + H(+) [RHEA:13493]
Step 3 of 4: dihydroxy-acid dehydratase (EC 4.2.1.9). Genes: ILV3 (ALECFALPRED_008061, A0A8H3J227), ALECFALPRED_010775 (A0A8H3PKX1)
  (2R,3R)-2,3-dihydroxy-3-methylpentanoate = (S)-3-methyl-2-oxopentanoate + H2O [RHEA:27694]
  (2R)-2,3-dihydroxy-3-methylbutanoate = 3-methyl-2-oxobutanoate + H2O [RHEA:24809]

Not placed at a step:
Other members. Genes: ILV6 (ALECFALPRED_008762, A0A8H3F2W2)
